LPS core biosynthesis in Marixanthomonas ophiurae

Class: Bacterial outer membrane biogenesis. Proteins placed by automatic annotation (unreviewed entries).

Member: lipid IVA 3-deoxy-D-manno-octulosonic acid transferase (EC 2.4.99.12). Genes: DZ858_05240 (A0A3E1QBF3)
  lipid IVA (E. coli) + CMP-3-deoxy-beta-D-manno-octulosonate = alpha-Kdo-(2->6)-lipid IVA (E. coli) + CMP + H(+) [RHEA:28066]
